Sec pathway in Melaminivora suipulveris SC2-9

Genome GCF_003008575.1 (Betaproteobacteria); 8 of 9 orthologous groups present.

- SecA, Preprotein translocase subunit SecA (COG0653): C6568_RS04065 (WP_106683011.1, 920 aa)
- SecB, Preprotein translocase subunit SecB (COG1952): C6568_RS12665 (WP_106684436.1, 152 aa)
- SecE, Preprotein translocase subunit SecE (COG0690): C6568_RS10560 (WP_106684086.1, 127 aa)
- SecG, Protein translocase subunit SecG (COG1314): C6568_RS13310 (WP_106684545.1, 130 aa)
- SecY, Preprotein translocase subunit SecY (COG0201): C6568_RS07020 (WP_106683467.1, 438 aa)
- Srp, Signal recognition particle GTPase Srp/Ffh (COG0541): C6568_RS11995 (WP_106685490.1, 460 aa)
- FtsY, Signal recognition particle GTPase FtsY (COG0552): C6568_RS12565 (WP_106684419.1, 378 aa)
- YidC, Membrane protein insertase Oxa1/YidC/SpoIIIJ (COG0706): C6568_RS09335 (WP_106683879.1, 563 aa)
Not found in this genome: Oxa1 (COG1422)
